Organism: Amycolatopsis keratiniphila. Proteins placed by automatic annotation (unreviewed entries).

Sub-pathway: NH(3) and pyruvate from L-alanine
Step 1 of 1: alanine dehydrogenase (EC 1.4.1.1). Genes: ald (AORI_4761, R4SXT8), ald (AORI_6752, R4T152)
  L-alanine + NAD(+) + H2O = pyruvate + NH4(+) + NADH + H(+) [RHEA:18405]

Pathway: L-alanine degradation via dehydrogenase pathway (amino-acid degradation) in Amycolatopsis keratiniphila.
